A KEGG organism pathway
Organism: Drosophila erecta (Eukaryotes > Animals > Insects > Diptera)
Genes are placed on KEGG's reference pathway by orthology. The organism may not use every step.

[Genes]
* 6546278: ATP-binding cassette sub-family A member 1 [K05643]
* 6546215: ATP-binding cassette sub-family A member 1 [K05643]
* Abca3 (6549927): ATP-binding cassette sub-family A member 3 isoform X3 [K05643]
* 6553949: ATP-binding cassette sub-family A member 3 [K05643]
* Eato (6542954): ATP-binding cassette sub-family A member 2 [K05643]
* 6547621: retinal-specific ATP-binding cassette transporter [K05643]
* 6549926: ATP-binding cassette sub-family A member 3 [K05643]
* 6551150: ATP-binding cassette sub-family B member 8, mitochondrial isoform X2 [K05655]
* 6555509: ATP-binding cassette sub-family B member 10, mitochondrial [K05657]
* 6545072: multidrug resistance protein homolog 65 [K05658; EC 7.6.2.2]
* Mdr65 (6545073): multidrug resistance protein homolog 65 [K05658; EC 7.6.2.2]
* Mdr50 (6549621): multidrug resistance protein 1A [K05658; EC 7.6.2.2]
* Mdr49 (6546615): multidrug resistance protein homolog 49 [K05658; EC 7.6.2.2]
* Hmt-1 (6552972): ATP-binding cassette sub-family B member 6, mitochondrial [K05661]
* ABCB7 (6545420): ATP-binding cassette sub-family B member 7, mitochondrial isoform X2 [K05662]
* MRP (6542983): multidrug resistance-associated protein 1 isoform X9 [K05665; EC 7.6.2.3]
* 6548804: probable multidrug resistance-associated protein lethal(2)03659 [K05673]
* 6549412: probable multidrug resistance-associated protein lethal(2)03659 isoform X1 [K05673]
* 6549413: probable multidrug resistance-associated protein lethal(2)03659 [K05673]
* Mrp4 (6554060): probable multidrug resistance-associated protein lethal(2)03659 [K05673]
* rdog (6555052): probable multidrug resistance-associated protein lethal(2)03659 [K05673]
* Mrp5 (6553828): probable multidrug resistance-associated protein lethal(2)03659 isoform X2 [K05673]
* l(2)03659 (6540649): LOW QUALITY PROTEIN: probable multidrug resistance-associated protein lethal(2)03659 [K05673]
* 6543425: probable multidrug resistance-associated protein lethal(2)03659 [K05673]
* Cftr (6554680): multidrug resistance-associated protein 4 [K05673]
* 6554959: probable multidrug resistance-associated protein lethal(2)03659 [K05673]
* 6547855: probable multidrug resistance-associated protein lethal(2)03659 [K05673]
* 6543500: multidrug resistance-associated protein 7 [K05674]
* ABCD (6555870): ATP-binding cassette sub-family D member 2 isoform X1 [K05676; EC 7.6.2.4]
* Pmp70 (6550453): ATP-binding cassette sub-family D member 3 [K05677; EC 7.6.2.4]
* 6542178: ATP-binding cassette sub-family G member 1 [K05679]
* 6543180: ATP-binding cassette sub-family G member 1 isoform X1 [K05679]
* Atet (6540622): ATP-binding cassette sub-family G member 4 isoform X1 [K05679]
* 6544730: ATP-binding cassette sub-family G member 1 [K05679]
* 6543183: ATP-binding cassette sub-family G member 1 [K05679]
* 6542461: ATP-binding cassette sub-family G member 4 isoform X1 [K05679]
* 6540991: ABC transporter G family member 29 [K05679]
* 6541469: ATP-binding cassette sub-family G member 4 [K05680]
* E23 (6541744): ABC transporter G family member 27 isoform X1 [K05681]
* 6554152: ATP-binding cassette sub-family G member 5 [K05683]
* 6554153: ATP-binding cassette sub-family G member 8 [K05684]

Name of this pathway: ABC transporters - Drosophila erecta
KEGG pathway der02010
Class: Environmental Information Processing > Membrane transport

The ATP-binding cassette (ABC) transporters form one of the largest known protein families, and are widespread in bacteria, archaea, and eukaryotes. They couple ATP hydrolysis to active transport of a wide variety of substrates such as ions, sugars, lipids, sterols, peptides, proteins, and drugs. The structure of a prokaryotic ABC transporter usually consists of three components; typically two integral membrane proteins each having six transmembrane segments, two peripheral proteins that bind and hydrolyze ATP, and a periplasmic (or lipoprotein) substrate-binding protein. Many of the genes for the three components form operons as in fact observed in many bacterial and archaeal genomes. On the other hand, in a typical eukaryotic ABC transporter, the membrane spanning protein and the ATP-binding protein are fused, forming a multi-domain protein with the membrane-spanning domain (MSD) and the nucleotide-binding domain (NBD).
